A KEGG organism pathway
Organism: Aeromonas allosaccharophila (Prokaryotes > Bacteria > other Gammaproteobacteria > Aeromonas)
Derived from the reference map by orthology, which does not show that the pathway is active here.

Reactions
L-Methionine => S-Adenosyl-L-methionine. Orthophosphate + Diphosphate + S-Adenosyl-L-methionine <=> ATP + L-Methionine + H2O (R00177, EC 2.5.1.6). Catalysed by S-adenosylmethionine synthetase: I6G90_21170.
3-Dehydroshikimate => 3,5-Dehydroshikimate. 3-Dehydroshikimate + NADP+ <=> 3,5-Dehydroshikimate + NADPH + H+ (R12885, EC 1.1.1.25). Catalysed by shikimate dehydrogenase: aroE (I6G90_17015).

The pathway described above: Biosynthesis of various plant secondary metabolites - Aeromonas allosaccharophila
KEGG pathway aall00999
Class: Metabolism > Biosynthesis of other secondary metabolites
